Organism: Oryza sativa ssp. japonica
Source: MapMan bin assignment (PLAZA 5.0)

Genes assigned to this bin (10):
- LOC4330248 (aquaporin PIP1-1-like)
- LOC4331194 (aquaporin PIP 1-3-like)
- LOC4334873 (probable aquaporin PIP2-8)
- LOC4335226 (probable aquaporin PIP2-6)
- LOC4336424 (probable aquaporin PIP2-3)
- LOC4343119 (aquaporin PIP2-4-like)
- LOC4343121 (aquaporin PIP2-5-like)
- LOC4347729 (probable aquaporin PIP2-7)
- LOC9270874 (probable aquaporin PIP1-2)
- OsPIP2

MapMan bin: Solute transport > channels > MIP family > plasma membrane intrinsic protein (PIP)
Identifier: 24.3.1.2
Parent bin: Solute transport > channels > MIP family
